TRNA-queuosine biosynthesis in Romboutsia lituseburensis DSM 797

Class: tRNA modification. Proteins placed by automatic annotation (unreviewed entries).

Member: tRNA-guanosine(34) preQ1 transglycosylase (EC 2.4.2.29). Genes: tgt (SAMN04515677_106165, A0A1G9RA49)
  7-aminomethyl-7-carbaguanine + guanosine(34) in tRNA = 7-aminomethyl-7-carbaguanosine(34) in tRNA + guanine [RHEA:24104]
Member: S-adenosylmethionine:tRNA ribosyltransferase-isomerase (EC 2.4.99.17). Genes: queA (SAMN04515677_106163, A0A1G9R9P7)
  7-aminomethyl-7-carbaguanosine(34) in tRNA + S-adenosyl-L-methionine = epoxyqueuosine(34) in tRNA + adenine + L-methionine + 2 H(+) [RHEA:32155]
